# Glyoxylate and dicarboxylate metabolism - Candidatus Nitrosopelagicus brevis
KEGG pathway nbv00630
Organism: Candidatus Nitrosopelagicus brevis (Prokaryotes > Archaea > Nitrososphaerota > Nitrosopelagicus)
Derived from the reference map by orthology, which does not show that the pathway is active here.
Class: Metabolism > Carbohydrate metabolism

[Glyoxylate cycle (module M00012, partly present)]
1. Acetyl-CoA + Oxaloacetate <=> Citrate. Citrate + CoA <=> Acetyl-CoA + H2O + Oxaloacetate (R00351, EC 2.3.3.1, 2.3.3.5). Catalysed by citrate synthase: T478_0906.
2. Citrate <=> cis-Aconitate. Citrate <=> cis-Aconitate + H2O (R01325, EC 4.2.1.3). Catalysed by aconitate hydratase: T478_0320.
3. cis-Aconitate <=> Isocitrate. Isocitrate <=> cis-Aconitate + H2O (R01900, EC 4.2.1.3). Catalysed by aconitate hydratase: T478_0320.
4. Isocitrate => Glyoxylate. Reaction R00479. No gene is listed for this step.
5. Acetyl-CoA + Glyoxylate => (S)-Malate. Reaction R00472 or R00473 then R10612. No gene is listed for this step.
6. (S)-Malate <=> Oxaloacetate. (S)-Malate + NAD+ <=> Oxaloacetate + NADH + H+ (R00342, EC 1.1.1.37). Catalysed by malate dehydrogenase: T478_0268.

[Propanoyl-CoA metabolism, propanoyl-CoA => succinyl-CoA (module M00741, partly present)]
1. Propanoyl-CoA => (S)-Methylmalonyl-CoA. Reaction R01859. No gene is listed for this step.
2. (S)-Methylmalonyl-CoA => (R)-Methylmalonyl-CoA. (R)-Methylmalonyl-CoA <=> (S)-Methylmalonyl-CoA (R02765, EC 5.1.99.1). Catalysed by methylmalonyl-CoA/ethylmalonyl-CoA epimerase: mce (T478_0629), T478_0162.
3. (R)-Methylmalonyl-CoA <=> Succinyl-CoA (R00833, EC 5.4.99.2). Catalysed by methylmalonyl-CoA mutase, N-terminal domain: T478_0628; methylmalonyl-CoA mutase, C-terminal domain: T478_0626.

[Further reactions]
* Acetyl-CoA => Acetoacetyl-CoA. 2 Acetyl-CoA <=> CoA + Acetoacetyl-CoA (R00238, EC 2.3.1.9). Catalysed by acetyl-CoA C-acetyltransferase: T478_1345, T478_0739.
* (2S)-Ethylmalonyl-CoA <=> (2R)-Ethylmalonyl-CoA (R09979, EC 5.1.99.1). Catalysed by methylmalonyl-CoA/ethylmalonyl-CoA epimerase: mce, T478_0162.
* 2-Phosphoglycolate => Glycolate. 2-Phosphoglycolate + H2O <=> Glycolate + Orthophosphate (R01334, EC 3.1.3.18). Catalysed by phosphoglycolate phosphatase: T478_0876.
* Glycine => L-Serine. 5,10-Methylenetetrahydrofolate + Glycine + H2O <=> Tetrahydrofolate + L-Serine (R00945, EC 2.1.2.1). Catalysed by glycine hydroxymethyltransferase: glyA (T478_1497).
* Hydroxypyruvate => D-Glycerate. D-Glycerate + NAD+ <=> Hydroxypyruvate + NADH + H+ (R01388, EC 1.1.1.26). Catalysed by glyoxylate reductase: T478_1105.
* Glycolate <=> Glyoxylate. Glycolate + NAD+ <=> Glyoxylate + NADH + H+ (R00717, EC 1.1.1.26). Catalysed by glyoxylate reductase: T478_1105.
* L-Glutamate => L-Glutamine. ATP + L-Glutamate + Ammonia <=> ADP + Orthophosphate + L-Glutamine (R00253, EC 6.3.1.2). Catalysed by glutamine synthetase: glnA (T478_1493).
* D-Glycerate => 2-Phospho-D-glycerate. D-Glycerate + ATP <=> 2-Phospho-D-glycerate + ADP (R08572, EC 2.7.1.165). Catalysed by glycerate 2-kinase: T478_0908.
* Acetate => Acetyl-CoA. ATP + Acetate + CoA <=> AMP + Diphosphate + Acetyl-CoA (R00235, EC 6.2.1.1). Catalysed by acetyl-CoA synthetase: acs (T478_0830).
* N-Formylderivatives => Formate. 10-Formyltetrahydrofolate + H2O <=> Formate + Tetrahydrofolate (R00944, EC 3.5.1.10). Catalysed by formyltetrahydrofolate deformylase: T478_1235.
